Alanine, aspartate and glutamate metabolism - Aurantimicrobium minutum
KEGG pathway amin00250
Organism: Aurantimicrobium minutum (Prokaryotes > Bacteria > Actinomycetota > Aurantimicrobium)
Projected from a reference pathway through KEGG orthologs, so not all of it need apply to this organism.
Only part of this genome's gene assignments is listed here.
Class: Metabolism > Amino acid metabolism

## GABA (gamma-Aminobutyrate) shunt (module M00027, partly present)
1. L-Glutamate => 4-Aminobutanoate. Reaction R00261.
2. 4-Aminobutanoate <=> Succinate semialdehyde. 4-Aminobutanoate + 2-Oxoglutarate <=> Succinate semialdehyde + L-Glutamate (R01648, EC 2.6.1.19). Catalysed by 4-aminobutyrate aminotransferase / (S)-3-amino-2-methylpropionate transaminase / 5-aminovalerate transaminase: AUMI_18480.
3. Succinate semialdehyde => Succinate. Succinate semialdehyde + NAD+ + H2O <=> Succinate + NADH + H+ (R00713, EC 1.2.1.16). Catalysed by succinate-semialdehyde dehydrogenase / glutarate-semialdehyde dehydrogenase: AUMI_10800, AUMI_115710, AUMI_17710. Alternatively: Succinate semialdehyde + NADP+ + H2O <=> Succinate + NADPH + H+ (R00714, EC 1.2.1.16, 1.2.1.79). Catalysed by succinate-semialdehyde dehydrogenase / glutarate-semialdehyde dehydrogenase: AUMI_10800, AUMI_115710, AUMI_17710.

## Further reactions
L-Glutamate <=> Ammonia + 2-Oxoglutarate. L-Glutamate + NADP+ + H2O <=> 2-Oxoglutarate + Ammonia + NADPH + H+ (R00248, EC 1.4.1.13). Catalysed by glutamate synthase (NADPH) large chain: AUMI_15550; glutamate synthase (NADPH) small chain: AUMI_15560.
L-Glutamine + 2-Oxoglutarate => L-Glutamate. 2 L-Glutamate + NADP+ <=> L-Glutamine + 2-Oxoglutarate + NADPH + H+ (R00114, EC 1.4.1.13). Catalysed by glutamate synthase (NADPH) large chain: AUMI_15550; glutamate synthase (NADPH) small chain: AUMI_15560.
L-Glutamate => L-Glutamine. ATP + L-Glutamate + Ammonia <=> ADP + Orthophosphate + L-Glutamine (R00253, EC 6.3.1.2). Catalysed by glutamine synthetase: AUMI_10020, AUMI_115730, AUMI_14660, AUMI_14680, AUMI_18190.
L-Glutamine => Ammonia + L-Glutamate. L-Glutamine + H2O <=> L-Glutamate + Ammonia (R00256, EC 3.5.1.2, 6.3.5.5). Catalysed by carbamoyl-phosphate synthase large subunit: AUMI_15340; carbamoyl-phosphate synthase small subunit: AUMI_15330; phosphoribosylformylglycinamidine synthase subunit PurQ / glutaminase: AUMI_115080.
L-Glutamine => Carbamoyl phosphate. 2 ATP + L-Glutamine + HCO3- + H2O <=> 2 ADP + Orthophosphate + L-Glutamate + Carbamoyl phosphate (R00575, EC 6.3.5.5). Catalysed by carbamoyl-phosphate synthase large subunit: AUMI_15340; carbamoyl-phosphate synthase small subunit: AUMI_15330.
L-Glutamine => D-Glucosamine 6-phosphate. L-Glutamine + D-Fructose 6-phosphate <=> L-Glutamate + D-Glucosamine 6-phosphate (R00768, EC 2.6.1.16). Catalysed by glutamine---fructose-6-phosphate transaminase (isomerizing): AUMI_111850.
L-Glutamine => 5-Phosphoribosylamine. 5-Phosphoribosylamine + Diphosphate + L-Glutamate <=> L-Glutamine + 5-Phospho-alpha-D-ribose 1-diphosphate + H2O (R01072, EC 2.4.2.14). Catalysed by amidophosphoribosyltransferase: AUMI_114890.
(S)-1-Pyrroline-5-carboxylate <=> L-Glutamate. (S)-1-Pyrroline-5-carboxylate + NAD+ + 2 H2O <=> L-Glutamate + NADH + H+ (R00707, EC 1.2.1.88). Catalysed by RHH-type transcriptional regulator, proline utilization regulon repressor / proline dehydrogenase / delta 1-pyrroline-5-carboxylate dehydrogenase: AUMI_18700.
(S)-1-Pyrroline-5-carboxylate <=> L-Glutamate. (S)-1-Pyrroline-5-carboxylate + NADP+ + 2 H2O <=> L-Glutamate + NADPH + H+ (R00708, EC 1.2.1.88). Catalysed by RHH-type transcriptional regulator, proline utilization regulon repressor / proline dehydrogenase / delta 1-pyrroline-5-carboxylate dehydrogenase: AUMI_18700.
Pyruvate => L-Alanine. L-Alanine + NAD+ + H2O <=> Pyruvate + Ammonia + NADH + H+ (R00396, EC 1.4.1.1). Catalysed by alanine dehydrogenase: AUMI_12430.
L-Aspartate <=> Oxaloacetate. L-Aspartate + 2-Oxoglutarate <=> Oxaloacetate + L-Glutamate (R00355, EC 2.6.1.1). Catalysed by aspartate aminotransferase: AUMI_10200.
L-Aspartate => Oxaloacetate. L-Aspartate + H2O + Oxygen <=> Oxaloacetate + Ammonia + Hydrogen peroxide (R00357, EC 1.4.3.16). Catalysed by L-aspartate oxidase: AUMI_19030.
L-Aspartate => Fumarate. L-Aspartate <=> Fumarate + Ammonia (R00490, EC 4.3.1.1). Catalysed by aspartate ammonia-lyase: AUMI_18290.
L-Aspartate <=> D-Aspartate (R00491, EC 5.1.1.13). Catalysed by aspartate racemase: AUMI_17190.
L-Aspartate <=> L-Asparagine. ATP + L-Aspartate + L-Glutamine + H2O <=> AMP + Diphosphate + L-Asparagine + L-Glutamate (R00578, EC 6.3.5.4). Catalysed by asparagine synthase (glutamine-hydrolysing): AUMI_17210.
L-Aspartate => N6-(1,2-Dicarboxyethyl)-AMP. GTP + IMP + L-Aspartate <=> GDP + Orthophosphate + N6-(1,2-Dicarboxyethyl)-AMP (R01135, EC 6.3.4.4). Catalysed by adenylosuccinate synthase: AUMI_115010.
N6-(1,2-Dicarboxyethyl)-AMP => Fumarate. N6-(1,2-Dicarboxyethyl)-AMP <=> Fumarate + AMP (R01083, EC 4.3.2.2). Catalysed by adenylosuccinate lyase: AUMI_113280.
L-Aspartate => N-Carbamoyl-L-aspartate. Carbamoyl phosphate + L-Aspartate <=> Orthophosphate + N-Carbamoyl-L-aspartate (R01397, EC 2.1.3.2). Catalysed by aspartate carbamoyltransferase catalytic subunit: AUMI_15300.
L-Aspartate => N-(L-Arginino)succinate. ATP + L-Citrulline + L-Aspartate <=> AMP + Diphosphate + N-(L-Arginino)succinate (R01954, EC 6.3.4.5). Catalysed by argininosuccinate synthase: AUMI_10420.
N-(L-Arginino)succinate => Fumarate. N-(L-Arginino)succinate <=> Fumarate + L-Arginine (R01086, EC 4.3.2.1). Catalysed by argininosuccinate lyase: AUMI_17230.
